NAD biosynthesis in Halolamina sp. CBA1230

Genome GCF_002025255.2 (Euryarchaeota); 4 of 9 orthologous groups present.

- PncB, Nicotinate phosphoribosyltransferase (COG1488; EC 6.3.4.21): B4589_RS07270 (WP_079233639.1, 381 aa)
- NadE, NAD+ synthase (COG0171; EC 6.3.1.5): B4589_RS00670 (WP_079232446.1, 284 aa), B4589_RS11900 (WP_079234476.1, 277 aa)
- NadR, Nicotinamide mononucleotide adenylyltransferase (COG1056; EC 2.7.7.1): B4589_RS12575 (WP_079234594.1, 171 aa)
- PncC, Nicotinamide mononucleotide deamidase (COG1546; EC 3.5.1.42): B4589_RS14930 (WP_079235017.1, 168 aa)
Not found in this genome: NadB (COG0029), NadA (COG0379), NadC (COG0157), NadD (COG1057), NadR3 (COG3172)
